RNA processing > pre-RNA splicing > U2-type-intron-specific major spliceosome > U2 small nuclear ribonucleoprotein particle (snRNP) > splicing factor 3A complex > component SF3A2
Solanum lycopersicum, MapMan bin assignment (MapMan store resource 539)

Identifier: 16.1.1.2.3.2
Parent bin: RNA processing > pre-RNA splicing > U2-type-intron-specific major spliceosome > U2 small nuclear ribonucleoprotein particle (snRNP) > splicing factor 3A complex

Genes assigned to this bin (1):
- LOC101255621 (uncharacterized LOC101255621)
